One subsystem of Gut microbiome atlas model msp_0704, a genome-scale metabolic model of unclassified Clostridiales 5 (metagenomic species pangenome msp_0704): 8 reactions.
The model file names no subsystems; reactions are grouped by the subsystem or pathway that their identifiers have in BiGG, VMH, KEGG or MetaCyc, so a group may be only a fragment of its pathway.

- 4-Carboxy-4-hydroxy-2-oxoadipate → Pyruvate + Oxaloacetate in the cytosol. 4-Hydroxy-4-carboxymethyl-2-oxoglutarate pyruvate-lyase (EC 4.1.3.17), no gene assigned.
- 2 Pyruvate → Parapyruvate in the cytosol. 4-Hydroxy-4-methyl-2-oxoglutarate pyruvate-lyase (EC 4.1.3.17), no gene assigned.
- NADPH + O2 + H+ + 4-Hydroxybenzoate → H2O + NADP + Protocatechuate in the cytosol. 4-hydroxybenzoate,NADH:oxygen oxidoreductase (3-hydroxylating) (EC 1.14.13.2, 1.14.13.33), no gene assigned.
- O2 + Protocatechuate → 2 H+ + 3-Carboxy-cis,cis-muconate in the cytosol. Protocatechuate:oxygen 3,4-oxidoreductase (decyclizing) (EC 1.13.11.3), no gene assigned.
- 4-Carboxymuconolactone ⇌ H+ + 3-Carboxy-cis,cis-muconate in the cytosol. 2-Carboxy-2,5-dihydro-5-oxofuran-2-acetate lyase (decyclizing) (EC 5.5.1.2), no gene assigned.
- H+ + 4-Carboxymuconolactone ⇌ CO2 + 3-oxoadipate-enol-lactone in the cytosol. 4-Carboxymuconolactone carboxy-lyase (EC 4.1.1.44), no gene assigned.
- H2O + 3-oxoadipate-enol-lactone → H+ + 3-Oxoadipate in the cytosol. 4-Carboxymethylbut-3-en-4-olide enol-lactonohydrolase (EC 3.1.1.24), no gene assigned.
- Succinyl-CoA + 3-Oxoadipate ⇌ Succinate + 3-Oxoadipyl-CoA in the cytosol. Succinyl-CoA:3-oxoadipate CoA-transferase (EC 2.8.3.6), no gene assigned.

Subsystem: Benzoate degradation